TUBB3: predicted functional interactions
Reactome functional interaction network. Organism: Homo sapiens.

- TUBB3 has a predicted functional interaction (classifier score) with HDAC1 (0.88), MAP2 (0.91), MAPT (0.91), TUBB (0.94), TUBB1 (0.96), TUBB2A (0.97), TUBB2B (0.96), TUBB4A (0.96), TUBB4B (0.96), TUBB6 (0.91), UNC5C (0.91).